Nitrate reduction (assimilation) in Aspergillus campestris IBT 28561

Class: Nitrogen metabolism. Proteins placed by automatic annotation (unreviewed entries).

Member: nitrite reductase [NAD(P)H] (EC 1.7.1.4); nitrite reductase (NADH) (EC 1.7.1.15). Genes: P168DRAFT_286908 (A0A2I1DG37)
  NH4(+) + 3 NAD(+) + 2 H2O = nitrite + 3 NADH + 5 H(+) [RHEA:24628]
  NH4(+) + 3 NADP(+) + 2 H2O = nitrite + 3 NADPH + 5 H(+) [RHEA:24632]
